Organism: Solanum tuberosum
Source: MapMan bin assignment (Mercator4 v7, UniTato)

Genes assigned to this bin (1):
- Soltu.DM.08G019040

MapMan bin: RNA processing > spliceosome-mediated pre-mRNA splicing > MAC/NTC spliceosome-associated complex > associated components > component *(MOS2)
Identifier: 15.1.5.2.2
Parent bin: RNA processing > spliceosome-mediated pre-mRNA splicing > MAC/NTC spliceosome-associated complex > associated components
